Cell cycle organisation > mitosis and meiosis > meiotic recombination > meiotic crossover > class I interference-sensitive crossover pathway > SHOC1-PTD heterodimer
Pisum sativum, MapMan bin assignment (PLAZA 5.0)

Identifier: 13.3.5.5.1.4
Parent bin: Cell cycle organisation > mitosis and meiosis > meiotic recombination > meiotic crossover > class I interference-sensitive crossover pathway
Child terms with annotated genes: Cell cycle organisation > mitosis and meiosis > meiotic recombination > meiotic crossover > class I interference-sensitive crossover pathway > SHOC1-PTD heterodimer > component PTD (1); Cell cycle organisation > mitosis and meiosis > meiotic recombination > meiotic crossover > class I interference-sensitive crossover pathway > SHOC1-PTD heterodimer > endonuclease component SHOC1/ZIP2 (1)

Cell cycle organisation > mitosis and meiosis > meiotic recombination > meiotic crossover > class I interference-sensitive crossover pathway > SHOC1-PTD heterodimer > component PTD (1):
Psat1g020920

Cell cycle organisation > mitosis and meiosis > meiotic recombination > meiotic crossover > class I interference-sensitive crossover pathway > SHOC1-PTD heterodimer > endonuclease component SHOC1/ZIP2 (1):
- Psat0s2227g0080
